betanidin degradation

Organism: Brachypodium distachyon
Source: BrachyCyc Gramene table (computationally predicted pathway/genome database)

Reaction steps:
1. betanidin + hydrogen peroxide => betanidin quinone + 2 H2O (EC 1.11.1.7; RXN-8635)
   enzyme: ORF, encoded by BRADI4G01035, BRADI5G00910, BRADI2G59280, BRADI1G69800, BRADI3G54374, BRADI3G18550, BRADI1G44767, BRADI1G51145, BRADI2G61442, BRADI1G24480, BRADI2G49950, BRADI2G46710
   enzyme: response to oxidative stress, encoded by BRADI1G19980, BRADI1G33740, BRADI1G44790, BRADI2G12228, BRADI2G34717, BRADI2G12180, BRADI2G12204, BRADI5G19857, BRADI4G22660, BRADI4G44510, BRADI4G44530, BRADI1G42900, BRADI5G24200, BRADI2G09650, BRADI2G11320, BRADI1G68927, BRADI2G37067, BRADI5G10070, BRADI1G27920, BRADI5G27150, BRADI4G32810, BRADI1G43680, BRADI1G26870, BRADI3G32130, BRADI5G00690, BRADI1G15600, BRADI1G42556, BRADI2G13190, BRADI2G38670, BRADI3G09140, BRADI1G59537, BRADI2G09690, BRADI3G09100, BRADI3G33940, BRADI2G31080, BRADI2G20850, BRADI5G24650, BRADI2G04490, BRADI1G19990, BRADI3G13590, BRADI3G10470, BRADI1G61550, BRADI4G05190, BRADI2G11300, BRADI3G59660, BRADI3G09087, BRADI2G38690, BRADI2G11307, BRADI1G61530, BRADI4G41180, BRADI3G29500, BRADI1G17790, BRADI3G55850, BRADI2G12192, BRADI2G10150, BRADI4G40680, BRADI3G41340, BRADI4G27680, BRADI1G59550, BRADI3G09120, BRADI5G22650, BRADI3G32110, BRADI2G38720, BRADI2G09680, BRADI3G10460, BRADI1G07780, BRADI1G38310, BRADI3G04717, BRADI2G37020, BRADI5G12710, BRADI1G20010, BRADI3G20130, BRADI1G38290, BRADI1G57247, BRADI2G20820, BRADI1G17877, BRADI1G63060, BRADI2G37090, BRADI1G17860, BRADI1G17870, BRADI5G27130, BRADI5G10490, BRADI2G09600, BRADI1G38297, BRADI1G07790, BRADI1G20020, BRADI1G20027, BRADI1G41900, BRADI1G38350, BRADI1G44800, BRADI1G33730, BRADI5G27160, BRADI1G58997, BRADI3G09080, BRADI2G48050, BRADI5G20670, BRADI5G27210, BRADI2G12216, BRADI1G32870, BRADI2G38700, BRADI2G11295, BRADI3G33780, BRADI2G38660, BRADI5G27687, BRADI2G38685, BRADI2G17120, BRADI2G38680, BRADI2G12170, BRADI2G46050, BRADI1G17840, BRADI3G45700, BRADI1G77130, BRADI2G20830, BRADI2G37040, BRADI1G59520, BRADI2G37060, BRADI2G52077, BRADI5G27200, BRADI1G68887, BRADI2G37000, BRADI4G25660, BRADI2G20840, BRADI3G60880, BRADI2G37010, BRADI2G09660, BRADI4G25650, BRADI1G63067, BRADI4G05230, BRADI2G37047, BRADI4G40190, BRADI1G41115, BRADI2G06497, BRADI1G39190, BRADI2G37080, BRADI1G68900, BRADI1G61540, BRADI1G27910, BRADI3G09130, BRADI5G27170, BRADI5G27220
   enzyme: protein tyrosine kinase activity, encoded by BRADI1G11430
   enzyme: cytoskeleton organization, encoded by BRADI1G64310
   enzyme: DNA integration, encoded by BRADI1G29940, BRADI5G18616, BRADI4G12955, BRADI1G43550, BRADI3G58223, BRADI5G27155, BRADI2G06305, BRADI2G31610, BRADI3G60275, BRADI1G43020, BRADI3G03845, BRADI5G02425, BRADI5G22380, BRADI1G73045, BRADI4G41955, BRADI4G29802, BRADI4G04484, BRADI2G01640, BRADI1G58725, BRADI3G44465
   enzyme: oxidoreductase activity, acting on NADH or NADPH, with oxygen as acceptor, encoded by BRADI4G17020, BRADI2G54240, BRADI2G49040, BRADI2G19090, BRADI4G05540, BRADI3G37530, BRADI2G12790, BRADI4G31130, BRADI2G22820
   enzyme: dicarboxylic acid transport, encoded by BRADI2G40590
   enzyme: negative regulation of catalytic activity, encoded by BRADI1G36242
   enzyme: unnamed (annotated "glycerol-3-phosphate catabolic process"), encoded by BRADI2G21150
   enzyme: catalase activity, encoded by BRADI5G03640, BRADI1G65820, BRADI1G16510, BRADI3G01470, BRADI1G76330, BRADI3G40330, BRADI1G29800, BRADI3G42340
   enzyme: structural constituent of cell wall, encoded by BRADI1G20000, BRADI5G14650
   enzyme: RNA-dependent DNA replication, encoded by BRADI3G21276
   enzyme: amidophosphoribosyltransferase activity, encoded by BRADI2G24360
   enzyme: unnamed (annotated "cytokinin metabolic process"), encoded by BRADI5G16090, BRADI5G16080
   enzyme: zinc ion binding, encoded by BRADI2G02190
   enzyme: glutathione peroxidase activity, encoded by BRADI1G61930, BRADI5G26725
   enzyme: type I hypersensitivity, encoded by BRADI4G05980
   enzyme: antioxidant activity, encoded by BRADI2G09910, BRADI1G20040
   enzyme: calcium-transporting ATPase activity, encoded by BRADI1G09810
   enzyme: calcium-dependent phospholipid binding, encoded by BRADI1G45487, BRADI3G58830
   enzyme: cellular iron ion homeostasis, encoded by BRADI1G77140
   enzyme: transmembrane transport, encoded by BRADI1G61750
   enzyme: cell growth, encoded by BRADI1G17850
   enzyme: unnamed (annotated "fatty acid biosynthetic process"), encoded by BRADI3G24417
   enzyme: DNA binding, encoded by BRADI3G38807
   enzyme: ATP-dependent helicase activity, encoded by BRADI3G53090, BRADI4G17160
   enzyme: transcription regulator activity, encoded by BRADI2G59497
   enzyme: mitochondrial inner membrane, encoded by BRADI4G32800
   enzyme: heme binding, encoded by BRADI3G37820
   enzyme: protein localization, encoded by BRADI3G13757
   enzyme: nucleic acid binding, encoded by BRADI5G06017
   enzyme: aspartic-type endopeptidase activity, encoded by BRADI1G74880

Genes (222): BRADI4G01035, BRADI1G19980, BRADI1G11430, BRADI1G33740, BRADI1G44790, BRADI2G12228, BRADI2G34717, BRADI2G12180, BRADI2G12204, BRADI1G64310, BRADI5G19857, BRADI1G29940, BRADI4G22660, BRADI4G44510, BRADI4G44530, BRADI4G17020, BRADI1G42900, BRADI5G24200, BRADI5G00910, BRADI2G09650, BRADI2G11320, BRADI1G68927, BRADI5G18616, BRADI2G37067, BRADI2G40590, BRADI5G10070, BRADI1G27920, BRADI4G12955, BRADI5G27150, BRADI1G36242, BRADI4G32810, BRADI1G43680, BRADI1G26870, BRADI2G59280, BRADI2G21150, BRADI3G32130, BRADI5G00690, BRADI1G43550, BRADI3G58223, BRADI1G15600, BRADI1G42556, BRADI2G13190, BRADI2G38670, BRADI5G03640, BRADI3G09140, BRADI1G20000, BRADI1G59537, BRADI1G65820, BRADI1G69800, BRADI5G27155, BRADI2G09690, BRADI3G09100, BRADI3G54374, BRADI3G33940, BRADI2G06305, BRADI2G31080, BRADI2G20850, BRADI1G16510, BRADI5G24650, BRADI2G04490, BRADI1G19990, BRADI3G13590, BRADI3G10470, BRADI1G61550, BRADI4G05190, BRADI2G11300, BRADI3G59660, BRADI3G09087, BRADI2G54240, BRADI2G38690, BRADI2G11307, BRADI1G61530, BRADI4G41180, BRADI3G29500, BRADI1G17790, BRADI3G55850, BRADI2G12192, BRADI2G10150, BRADI4G40680, BRADI2G31610, BRADI3G41340, BRADI3G60275, BRADI5G14650, BRADI3G21276, BRADI4G27680, BRADI2G24360, BRADI1G59550, BRADI2G49040, BRADI5G16090, BRADI2G02190, BRADI1G61930, BRADI4G05980, BRADI2G09910, BRADI3G09120, BRADI5G22650, BRADI1G09810, BRADI3G32110, BRADI2G38720, BRADI3G18550, BRADI1G43020, BRADI3G01470, BRADI1G45487, BRADI2G09680, BRADI3G10460, BRADI1G07780, BRADI3G03845, BRADI1G38310, BRADI1G44767, BRADI2G19090, BRADI3G04717, BRADI2G37020, BRADI5G12710, BRADI1G20010, BRADI3G20130, BRADI1G38290, BRADI3G58830, BRADI1G77140, BRADI5G02425, BRADI1G57247, BRADI2G20820, BRADI5G22380, BRADI1G17877, BRADI1G61750, BRADI1G63060, BRADI2G37090, BRADI1G76330, BRADI1G17860, BRADI1G17850, BRADI1G73045, BRADI1G17870, BRADI5G27130, BRADI5G10490, BRADI4G41955, BRADI2G09600, BRADI3G24417, BRADI1G38297, BRADI1G07790, BRADI3G38807, BRADI1G20020, BRADI1G20027, BRADI1G41900, BRADI1G38350, BRADI3G53090, BRADI4G29802, BRADI1G44800, BRADI2G59497, BRADI1G33730, BRADI5G27160, BRADI1G58997, BRADI1G51145, BRADI3G09080, BRADI4G04484, BRADI2G48050, BRADI2G01640, BRADI5G20670, BRADI4G32800, BRADI3G40330, BRADI5G27210, BRADI2G12216, BRADI1G32870, BRADI2G38700, BRADI2G11295, BRADI5G26725, BRADI3G33780, BRADI2G38660, BRADI5G27687, BRADI2G38685, BRADI4G05540, BRADI2G17120, BRADI2G61442, BRADI2G38680, BRADI2G12170, BRADI2G46050, BRADI5G16080, BRADI1G17840, BRADI3G37820, BRADI3G45700, BRADI1G77130, BRADI1G29800, BRADI2G20830, BRADI2G37040, BRADI1G24480, BRADI1G59520, BRADI2G37060, BRADI3G42340, BRADI2G52077, BRADI5G27200, BRADI2G49950, BRADI1G68887, BRADI1G20040, BRADI2G37000, BRADI4G25660, BRADI2G20840, BRADI3G60880, BRADI2G37010, BRADI2G09660, BRADI4G25650, BRADI3G13757, BRADI1G63067, BRADI4G05230, BRADI2G37047, BRADI4G40190, BRADI1G58725, BRADI1G41115, BRADI2G46710, BRADI5G06017, BRADI1G74880, BRADI2G06497, BRADI1G39190, BRADI2G37080, BRADI3G37530, BRADI2G12790, BRADI1G68900, BRADI1G61540, BRADI1G27910, BRADI4G31130, BRADI4G17160, BRADI3G09130, BRADI5G27170, BRADI2G22820, BRADI3G44465, BRADI5G27220

Identifier: PWY-5461
Pathway class: Alkaloid Degradation
Evidence in the reference record: computational

Summary (from the reference record of this pathway):
General background: The violet to red betacyanins (e.g. betacyanin biosynthesis) are a subclass of the betalains (see betalamic acid biosynthesis) and occur almost exclusively in the order of Caryophyllales [PMID 12620337] [PMID 16212790] [PMID 16669781]. While the biosyntheses of betacyanins and the closely related betaxanthins (e.g. betaxanthin biosynthesis (via dopaxanthin)) are well studied, almost nothing is known about the degradative metabolization of those compounds. About the pathway: Soboleva and coworkers [PMID 17435] first described the enzymatically caused discoloration and breakdown of betacyanins in Beta vulgaris under uptake of oxygen. Since then some progress has been made to identify and characterize the enzyme with special focus on its substrate specificity. The assumption that a peroxidase may be involved in the catabolic oxidation of betacyanins has been corroborated by studying the reaction in Beta vulgaris. The peroxidase was found to oxidize both betanidin and its glucosidic derivative betanin. For the betanin oxidation the peroxidase catalyzed a reaction that yielded a intermediate cyclo-DOPA 5-O-β-D-glucoside dimer, and several oxidized cyclo-DOPA 5-O-β-D-glucoside polymers and betalamic acid. The peroxidative oxidation of the aglycon betanidin led to the formation of betanidin quinone. The enzymatic reaction involved was to produce the betanidin radical intermediate which subsequently, by further nonenzymatic dismutation, generated betanidin quinone and betanidin. However, the further catabolism of betanidin quinone or its association with interconnecting pathways remains to be studied in more detail. The peroxidase has been classified as a class III peroxidase located in the vacuole. The much lower efficiency of the peroxidase towards betacyanin glucosides and the known vacuolar localization of β-glucosidases were discussed as interactions of both enzymes indicating a metabolic role of this peroxidase(s) in the metabolization of betacyanins [PMID 11513711].
